Organism: Escherichia coli 042
Category: Metabolite Pathway / Metabolic

## Description
The biosynthesis of purine nucleotides is a complex process that begins with a phosphoribosyl pyrophosphate. This compound interacts with water and L-glutamine through a amidophosphoribosyl transferase resulting in a pyrophosphate, L-glutamic acid and a 5-phosphoribosylamine. The latter compound proceeds to interact with a glycine through an ATP driven phosphoribosylamine-glycine ligase resulting in the addition of glycine to the compound. This reaction releases an ADP, a phosphate, a hydrogen ion and a N1-(5-phospho-β-D-ribosyl)glycinamide. The latter compound interacts with formic acid, through an ATP driven phosphoribosylglycinamide formyltransferase 2 resulting in a phosphate, an ADP, a hydrogen ion and a 5-phosphoribosyl-N-formylglycinamide. The latter compound interacts with L-glutamine, and water through an ATP-driven phosphoribosylformylglycinamide synthetase resulting in a release of a phosphate, an ADP, a hydrogen ion, a L-glutamic acid and a 2-(formamido)-N1-(5-phospho-D-ribosyl)acetamidine. The latter compound interacts with an ATP driven phosphoribosylformylglycinamide cyclo-ligase resulting in a release of ADP, a phosphate, a hydrogen ion and a 5-aminoimidazole ribonucleotide. The latter compound interacts with a hydrogen carbonate through an ATP driven N5-carboxyaminoimidazole ribonucleotide synthetase resulting in a release of a phosphate, an ADP, a hydrogen ion and a N5-carboxyaminoimidazole ribonucleotide.The latter compound then interacts with a N5-carboxyaminoimidazole ribonucleotide mutase resulting in a 5-amino-1-(5-phospho-D-ribosyl)imidazole-4-carboxylate. This compound interacts with an L-aspartic acid through an ATP driven phosphoribosylaminoimidazole-succinocarboxamide synthase resulting in a phosphate, an ADP, a hydrogen ion and a SAICAR. SAICAR interacts with an adenylosuccinate lyase resulting in a fumaric acid and an AICAR. AICAR interacts with a formyltetrahydrofolate through a AICAR transformylase / IMP cyclohydrolase resulting in a release of a tetrahydropterol mono-l-glutamate and a FAICAR. The latter compound, FAICAR, interacts in a reversible reaction through a AICAR transformylase / IMP cyclohydrolase resulting in a release of water and Inosinic acid. Inosinic acid can be metabolized to produce dGTP and dATP three different methods each. dGTP: Inosinic acid, water and NAD are processed by IMP dehydrogenase resulting in a release of NADH, a hydrogen ion and Xanthylic acid. Xanthylic acid interacts with L-glutamine, and water through an ATP driven GMP synthetase resulting in pyrophosphate, AMP, L-glutamic acid, a hydrogen ion and Guanosine monophosphate. The latter compound is the phosphorylated by reacting with an ATP driven guanylate kinase resulting in a release of ADP and a Gaunosine diphosphate. Guanosine diphosphate can be metabolized in three different ways: 1.-Guanosine diphosphate is phosphorylated by an ATP-driven nucleoside diphosphate kinase resulting in an ADP and a Guanosine triphosphate. This compound interacts with a reduced flavodoxin protein through a ribonucleoside-triphosphate reductase resulting in a oxidized flavodoxin a water moleculer and a dGTP 2.-Guanosine diphosphate interacts with a reduced NrdH glutaredoxin-like proteins through a ribonucleoside-diphosphate reductase 2 resulting in the release of an oxidized NrdH glutaredoxin-like protein, a water molecule and a dGDP. The dGDP is then phosphorylated by interacting with an ATP-driven nucleoside diphosphate kinase resulting in an ADP and dGTP. 3.-Guanosine diphosphate interacts with a reduced thioredoxin ribonucleoside diphosphate reductase 1 resulting in a release of a water molecule, an oxidized thioredoxin and a dGDP. The dGDP is then phosphorylated by interacting with an ATP-driven nucleoside diphosphate kinase resulting in an ADP and dGTP. dATP: Inosinic acid interacts with L-aspartic acid through an GTP driven adenylosuccinate synthase results in the release of GDP, a hydrogen ion, a phosphate and N(6)-(1,2-dicarboxyethyl)AMP. The latter compound is then cleaved by a adenylosuccinate lyase resulting in a fumaric acid and an Adenosine monophosphate. This compound is then phosphorylated by an adenylate kinase resulting in the release of ATP and an adenosine diphosphate. Adenosine diphosphate can be metabolized in three different ways: 1.-Adenosine diphosphate is involved in a reversible reaction by interacting with a hydrogen ion and a phosphate through a ATP synthase / thiamin triphosphate synthase resulting in a hydrogen ion, a water molecule and an Adenosine triphosphate. The adenosine triphosphate interacts with a reduced flavodoxin through a ribonucleoside-triphosphate reductase resulting in an oxidized flavodoxin, a water molecule and a dATP 2.- Adenosine diphosphate interacts with an reduced thioredoxin through a ribonucleoside diphosphate reductase 1 resulting in a release of a water molecule, a oxidized thioredoxin and a dADP. The dADP is then phosphorylated by a nucleoside diphosphate kinase resulting in the release of ADP and a dATP 3.- Adenosine diphosphate interacts with an reduced NrdH glutaredoxin-like protein through a ribonucleoside diphosphate reductase 2 resulting in a release of a water molecule, a oxidized glutaredoxin-like protein and a dADP. The dADP is then phosphorylated by a nucleoside diphosphate kinase resulting in the release of ADP and a dATP

## Reactions among these elements
1. Adenosine monophosphate => Adenosine triphosphate + Adenosine diphosphate; enzyme: adenylate kinase
2. Guanosine diphosphate + Adenosine triphosphate => Adenosine diphosphate + Guanosine triphosphate; enzyme: nucleoside diphosphate kinase
3. 5-amino-1-(5-phospho-D-ribosyl)imidazole-4-carboxylate + L-Aspartic acid + Adenosine triphosphate => SAICAR + Phosphate + Adenosine diphosphate + Hydrogen Ion; enzyme: phosphoribosylaminoimidazole-succinocarboxamide synthase
4. SAICAR <=> Fumaric acid + AICAR; enzyme: Adenylosuccinate lyase, adenylosuccinate lyase
5. dGDP + Adenosine triphosphate => Adenosine diphosphate + dGTP; enzyme: nucleoside diphosphate kinase
6. dADP + Adenosine triphosphate => Adenosine diphosphate + dATP; enzyme: nucleoside diphosphate kinase
7. N(6)-(1,2-dicarboxyethyl)AMP => Fumaric acid + Adenosine monophosphate; enzyme: adenylosuccinate lyase
8. N1-(5-phospho-β-D-ribosyl)glycinamide + Adenosine triphosphate + Formic acid => 5'-Phosphoribosyl-N-formylglycinamide + Adenosine diphosphate + Phosphate + Hydrogen Ion; enzyme: phosphoribosylglycinamide formyltransferase 2
9. Adenosine triphosphate + Xanthylic acid + Water + L-Glutamine => Adenosine monophosphate + Pyrophosphate + L-Glutamic acid + Guanosine monophosphate; enzyme: GMP synthase [glutamine-hydrolyzing]
10. Adenosine triphosphate + Guanosine monophosphate <=> Adenosine diphosphate + Guanosine diphosphate; enzyme: Guanylate kinase, guanylate kinase
11. 5-Phosphoribosylamine + Pyrophosphate + L-Glutamic acid <=> L-Glutamine + Phosphoribosyl pyrophosphate + Water; enzyme: Amidophosphoribosyltransferase, amidophosphoribosyl transferase

## Proteins
Amidophosphoribosyltransferase; Phosphoribosylamine--glycine ligase; Phosphoribosylglycinamide formyltransferase 2; Phosphoribosylformylglycinamidine synthase; Phosphoribosylformylglycinamidine cyclo-ligase; Phosphoribosylaminoimidazole carboxylase ATPase subunit; Phosphoribosylaminoimidazole carboxylase catalytic subunit; Phosphoribosylaminoimidazole-succinocarboxamide synthase; Adenylosuccinate lyase; Inosine-5'-monophosphate dehydrogenase; Adenylosuccinate synthetase; GMP synthase [glutamine-hydrolyzing]; Guanylate kinase; Nucleoside diphosphate kinase; Ribonucleoside-diphosphate reductase 1 subunit beta; Ribonucleoside-diphosphate reductase 2 subunit alpha; Ribonucleoside-diphosphate reductase 2 subunit beta; Bifunctional purine biosynthesis protein PURH; Cob(I)yrinic acid a,c-diamide adenosyltransferase; Anaerobic ribonucleoside-triphosphate reductase; Adenylate kinase; ATP synthase subunit c; ATP synthase subunit b; ATP synthase subunit a; ATP synthase epsilon chain; ATP synthase subunit delta; ATP synthase subunit alpha; ATP synthase gamma chain; ATP synthase subunit beta; PurB

## Genes in the diagram
purB, nrdB, nrdE, nrdF, purH, nrdD

## Compounds and other labels in the diagram
10-Formyltetrahydrofolate; 2-(Formamido)-N1-(5-phospho-D-ribosyl)acetamidine; 4Fe-4S; 5'-Phosphoribosyl-N-formylglycinamide; 5-amino-1-(5-phospho-D-ribosyl)imidazole-4-carboxylate; 5-Aminoimidazole ribonucleotide; 5-Phosphoribosylamine; Adenosine diphosphate; Adenosine monophosphate; Adenosine triphosphate; Adenosylcobalamin; AICAR; amidophosphoribosyltransferase; an oxidized flavodoxin; an oxidized NrdH glutaredoxin-like protein; a reduced flavodoxin; a reduced NrdH glutaredoxin-like protein; Cobalamin; Coenzyme A; FAICAR; Formic acid; Fumaric acid; Glycine; Guanosine diphosphate; Guanosine diphosphate adenosine; Guanosine monophosphate; Guanosine triphosphate; Hydrogen carbonate; Hydrogen Ion; Inosinic acid; Itaconic acid; Itaconyl-CoA; L-Aspartic acid; L-Glutamic acid; L-Glutamine; Magnesium; N(6)-(1,2-dicarboxyethyl)AMP; N1-(5-phospho-β-D-ribosyl)glycinamide; N5-Carboxyaminoimidazole ribonucleotide; NAD; NADH; oxidized thioredoxin ; Phosphate; Phosphoribosyl pyrophosphate; Potassium; Pyrophosphate; reduced thioredoxin; SAICAR; tetrahydropteroyl mono-L-glutamate; Thymidine 5'-triphosphate; Triphosphate; Water; Xanthylic acid; Zinc (II) ion

## References
PMID 6277938, PMID 3040734, PMID 7037784, PMID 2687276, PMID 2182115

Pathway: Purine Nucleotides De Novo Biosynthesis (SMP0441507)